GDP-alpha-D-mannose biosynthesis in Ptilorrhoa leucosticta

Class: Nucleotide-sugar biosynthesis. Proteins placed by automatic annotation (unreviewed entries).

Sub-pathway: alpha-D-mannose 1-phosphate from D-fructose 6-phosphate
Step 1 of 2: mannose-6-phosphate isomerase (EC 5.3.1.8). Genes: Mpi (PTILEU_R08648, A0A7K8MSC6)
  D-mannose 6-phosphate = D-fructose 6-phosphate [RHEA:12356]
Step 2 of 2: phosphomannomutase (EC 5.4.2.8). Genes: Pmm1 (PTILEU_R13145, A0A7K8LVW3), Pmm2 (PTILEU_R03752, A0A7K8M6J2)
  alpha-D-mannose 1-phosphate = D-mannose 6-phosphate [RHEA:11140]

Not placed at a step:
Other members. Genes: Gmppba (PTILEU_R09271, A0A7K8MEX3)
